UMP biosynthesis via de novo pathway in Sedimenticola selenatireducens

Class: Pyrimidine metabolism. Proteins placed by automatic annotation (unreviewed entries).

Sub-pathway: (S)-dihydroorotate from bicarbonate
Step 1 of 3: carbamoyl-phosphate synthase (glutamine-hydrolyzing) (EC 6.3.5.5); glutaminase (EC 3.5.1.2). Genes: carA (FHP88_14485, A0A558DKI4)
  hydrogencarbonate + L-glutamine + 2 ATP + H2O = carbamoyl phosphate + L-glutamate + 2 ADP + phosphate + 2 H(+) [RHEA:18633]
  L-glutamine + H2O = L-glutamate + NH4(+) [RHEA:15889]
Step 1 of 3: carbamoyl-phosphate synthase (glutamine-hydrolyzing) (EC 6.3.5.5); carbamoyl-phosphate synthase (ammonia) (EC 6.3.4.16). Genes: carB (FHP88_14490, A0A557S1C8)
  hydrogencarbonate + L-glutamine + 2 ATP + H2O = carbamoyl phosphate + L-glutamate + 2 ADP + phosphate + 2 H(+) [RHEA:18633]
  hydrogencarbonate + NH4(+) + 2 ATP = carbamoyl phosphate + 2 ADP + phosphate + 2 H(+) [RHEA:18029]
Step 2 of 3: aspartate carbamoyltransferase (EC 2.1.3.2). Genes: pyrB (FHP88_15435, A0A557S0G7)
  carbamoyl phosphate + L-aspartate = N-carbamoyl-L-aspartate + phosphate + H(+) [RHEA:20013]

Sub-pathway: UMP from orotate
Step 1 of 2: orotate phosphoribosyltransferase (EC 2.4.2.10). Genes: pyrE (FHP88_06420, A0A557SI14)
  orotidine 5'-phosphate + diphosphate = orotate + 5-phospho-alpha-D-ribose 1-diphosphate [RHEA:10380]
Step 2 of 2: orotidine-5'-phosphate decarboxylase (EC 4.1.1.23). Genes: pyrF (FHP88_07945, A0A557SEZ9)
  orotidine 5'-phosphate + H(+) = UMP + CO2 [RHEA:11596]

Not placed at a step:
Member. Genes: pyrD (FHP88_05400, A0A558DTC8)
  (S)-dihydroorotate + A = orotate + AH2 [RHEA:18073]
